# Greenberg dysplasia

Organism: Mus musculus
Source: Rat Genome Database disease ontology annotations
Evidence codes: ISO sequence orthology

An inherited metabolic disorder characterized by a defect in cholesterol biosynthesis resulting in fetal hydrops, severe shortening of all long bones with a moth-eaten radiographic appearance, platyspondyly, disorganization of chondroosseous calcification, and ectopic ossification centers that has material basis in homozygous or compound heterozygous mutation in LBR on chromosome 1q42.12.

Genes annotated directly (1):
- Lbr (lamin B receptor): ISO from OMIM; ISO from ClinVar PMID:18382993; ISO PMID:21327084

Identifier: DOID:0111588
Synonyms: autosomal recessive lethal chondrodystrophy with congenital hydrops; GRBGD; Greenberg Skeletal Dysplasia; HEM Dysplasia; HEM skeletal dysplasia; hydropic chondrodystrophy and prenatally lethal type
Parent terms: is a autosomal recessive disease; is a calcinosis; is a osteochondrodysplasia; is a inherited metabolic disorder; is a Hydrops Fetalis
